Purine nucleoside salvage in Sporobacter termitidis DSM 10068

Class: Purine metabolism. Proteins placed by automatic annotation (unreviewed entries).

Member: purine-nucleoside phosphorylase (EC 2.4.2.1). Genes: SAMN02745823_03597 (A0A1M5ZEB8)
  a purine D-ribonucleoside + phosphate = a purine nucleobase + alpha-D-ribose 1-phosphate [RHEA:19805]
Member: purine-nucleoside phosphorylase (EC 2.4.2.1). Genes: SAMN02745823_00180 (A0A1M5TPS4)
  a purine 2'-deoxy-D-ribonucleoside + phosphate = a purine nucleobase + 2-deoxy-alpha-D-ribose 1-phosphate [RHEA:36431]
